A KEGG organism pathway
Organism: Nisaea acidiphila (Prokaryotes > Bacteria > Alphaproteobacteria > Nisaea)
The steps and any description are KEGG's general ones. This genome's genes are matched to them by orthology.

## Interactions and regulation (reference wiring, genes placed by orthology)
- Key: -> activation, -| inhibition, => induced expression, =| repressed expression, --- binding, -+- dissociation, ..> indirect effect, -/- lost interaction, ... state change.
- NUH88_02285 [cheA]/NUH88_03110 [cheA] -> NUH88_02045 [cheY]/NUH88_02275 [cheY]/NUH88_05885 [cheY]; NUH88_02270 [cheB]/NUH88_03105 [cheB]/NUH88_03120 [cheB] (phosphorylation)
- NUH88_02270 [cheB]/NUH88_03105 [cheB]/NUH88_03120 [cheB] -> NUH88_03235 [mcp] group (NUH88_03235 [mcp], NUH88_05440 [mcp], NUH88_08790 [mcp], NUH88_09765 [mcp], NUH88_09770 [mcp], NUH88_09775 [mcp], NUH88_11950 [mcp], NUH88_15595 [mcp], NUH88_16690 [mcp], NUH88_17360 [mcp], NUH88_18185 [mcp], NUH88_19965 [mcp], NUH88_20155 [mcp]) (demethylation, inhibition)
- NUH88_03235 [mcp] group -> the complex of NUH88_02280 [cheW] + NUH88_02285 [cheA]/NUH88_03110 [cheA]
- NUH88_02045 [cheY]/NUH88_02275 [cheY]/NUH88_05885 [cheY] ..> the complex of fliN + fliM + fliG
- the complex of fliN + fliM + fliG ..> the complex of motA/NUH88_02215 [motA]/NUH88_09515 [motA] + NUH88_01665 [motB]/NUH88_02030 [motB]/NUH88_09520 [motB]
- NUH88_02265 [cheR]/NUH88_03100 [cheR] -> NUH88_03235 [mcp] group (methylation, inhibition)
- fliN -| NUH88_02045 [cheY]/NUH88_02275 [cheY]/NUH88_05885 [cheY] (dephosphorylation)

## Genes
- NUH88_03235: globin-coupled sensor protein [K03406]
- NUH88_05440: nitrate- and nitrite sensing domain-containing protein [K03406]
- NUH88_08790: protoglobin domain-containing protein [K03406]
- NUH88_09765: methyl-accepting chemotaxis protein [K03406]
- NUH88_09770: methyl-accepting chemotaxis protein [K03406]
- NUH88_09775: methyl-accepting chemotaxis protein [K03406]
- NUH88_11950: methyl-accepting chemotaxis protein [K03406]
- NUH88_15595: methyl-accepting chemotaxis protein [K03406]
- NUH88_16690: methyl-accepting chemotaxis protein [K03406]
- NUH88_17360: cache domain-containing protein [K03406]
- NUH88_18185: methyl-accepting chemotaxis protein [K03406]
- NUH88_19965: methyl-accepting chemotaxis protein [K03406]
- NUH88_20155: PAS domain-containing methyl-accepting chemotaxis protein [K03406]
- NUH88_02285: chemotaxis protein CheW [K03407; EC 2.7.13.3]
- NUH88_03110: Hpt domain-containing protein [K03407; EC 2.7.13.3]
- NUH88_02280: chemotaxis protein CheW [K03408]
- NUH88_02045: response regulator [K03413]
- NUH88_02275: response regulator [K03413]
- NUH88_05885: response regulator [K03413]
- NUH88_02270: chemotaxis response regulator protein-glutamate methylesterase [K03412; EC 3.1.1.61, 3.5.1.44]
- NUH88_03105: CheB methylesterase domain-containing protein [K03412; EC 3.1.1.61, 3.5.1.44]
- NUH88_03120: response regulator [K03412; EC 3.1.1.61, 3.5.1.44]
- NUH88_02265: protein-glutamate O-methyltransferase CheR [K00575; EC 2.1.1.80]
- NUH88_03100: protein-glutamate O-methyltransferase CheR [K00575; EC 2.1.1.80]
- fliG (NUH88_03995): flagellar motor switch protein FliG [K02410]
- fliG (NUH88_17185): flagellar motor switch protein FliG [K02410]
- fliM (NUH88_02060): flagellar motor switch protein FliM [K02416]
- fliN (NUH88_02210): flagellar motor switch protein FliN [K02417]
- motA (NUH88_01660): flagellar motor stator protein MotA [K02556]
- NUH88_02215: MotA/TolQ/ExbB proton channel family protein [K02556]
- NUH88_09515: MotA/TolQ/ExbB proton channel family protein [K02556]
- NUH88_01665: OmpA family protein [K02557]
- NUH88_02030: OmpA family protein [K02557]
- NUH88_09520: OmpA family protein [K02557]

This pathway is Bacterial chemotaxis - Nisaea acidiphila.
KEGG pathway naci02030
Class: Cellular Processes > Cell motility
